Organism: Strix nigrolineata. Proteins placed by automatic annotation (unreviewed entries).

Sub-pathway: UMP from uridine
Step 1 of 1: uridine/cytidine kinase (EC 2.7.1.48). Genes: Uckl1_1 (CICNIG_R01017, A0A7K8VUC8)
  uridine + ATP = UMP + ADP + H(+) [RHEA:16825]
  cytidine + ATP = CMP + ADP + H(+) [RHEA:24674]
Step 1 of 1: uridine/cytidine kinase (EC 2.7.1.48). Genes: Uck2 (CICNIG_R10553, A0A7K8VIN3), Uckl1_0 (CICNIG_R02323, A0A7K8VIZ9)
  cytidine + ATP = CMP + ADP + H(+) [RHEA:24674]
  uridine + ATP = UMP + ADP + H(+) [RHEA:16825]

Sub-pathway: uracil from uridine (phosphorylase route)
Step 1 of 1: uridine phosphorylase (EC 2.4.2.3); pyrimidine-nucleoside phosphorylase (EC 2.4.2.2). Genes: Upp2 (CICNIG_R07616, A0A7K8VJY8), Upp1 (CICNIG_R09613, A0A7K8VR47)
  uridine + phosphate = alpha-D-ribose 1-phosphate + uracil [RHEA:24388]

Pathway: UMP biosynthesis via salvage pathway (pyrimidine metabolism) in Strix nigrolineata.
